# Aminoacyl-tRNA biosynthesis - Sulfurospirillum barnesii
KEGG pathway sba00970
Organism: Sulfurospirillum barnesii (Prokaryotes > Bacteria > Campylobacterota > Sulfurospirillum)
Derived from the reference map by orthology, which does not show that the pathway is active here.
Class: Genetic Information Processing > Translation

Reactions:
  L-Glutamate => L-Glutamyl-tRNA(Glu). tRNA(Glu) + L-Glutamate + ATP <=> L-Glutamyl-tRNA(Glu) + Diphosphate + AMP (R05578, EC 6.1.1.17). Catalysed by glutamyl-tRNA synthetase: Sulba_0734, Sulba_2431.

Other genes on the map:
  Sulba_1751: tRNA-Ala [K14218]
  Sulba_2110: tRNA-Ala [K14218]
  Sulba_2537: tRNA-Ala [K14218]
  Sulba_0396: tRNA-Arg [K14219]
  Sulba_1745: tRNA-Arg [K14219]
  Sulba_2319: tRNA-Arg [K14219]
  Sulba_2320: tRNA-Arg [K14219]
  Sulba_0344: tRNA-Asn [K14220]
  Sulba_0533: tRNA-Asp [K14221]
  Sulba_0055: tRNA-Cys [K14222]
  Sulba_0979: tRNA-Gln [K14223]
  Sulba_0531: tRNA-Glu [K14224]
  Sulba_0535: tRNA-Glu [K14224]
  Sulba_0057: tRNA-Gly [K14225]
  Sulba_0377: tRNA-Gly [K14225]
  Sulba_0756: tRNA-Gly [K14225]
  Sulba_1321: tRNA-Gly [K14225]
  Sulba_2318: tRNA-His [K14226]
  Sulba_1752: tRNA-Ile [K14227]
  Sulba_2538: tRNA-Ile [K14227]
  Sulba_0056: tRNA-Leu [K14228]
  Sulba_0656: tRNA-Leu [K14228]
  Sulba_1265: tRNA-Leu [K14228]
  Sulba_2321: tRNA-Leu [K14228]
  Sulba_0532: tRNA-Lys [K14229]
  Sulba_0536: tRNA-Lys [K14229]
  Sulba_0692: tRNA-Met [K14230]
  Sulba_0833: tRNA-Met [K14230]
  Sulba_0978: tRNA-Met [K14230]
  Sulba_1935: tRNA-Phe [K14231]
  Sulba_1273: tRNA-Pro [K14232]
  Sulba_2317: tRNA-Pro [K14232]
  Sulba_0019: tRNA-Ser [K14233]
  Sulba_0054: tRNA-Ser [K14233]
  Sulba_1828: tRNA-Ser [K14233]
  Sulba_0375: tRNA-Thr [K14234]
  Sulba_0378: tRNA-Thr [K14234]
  Sulba_0381: tRNA-Trp [K14235]
  Sulba_0376: tRNA-Tyr [K14236]
  Sulba_0099: tRNA-Val [K14237]
  Sulba_0534: tRNA-Val [K14237]
  Sulba_0540: glutamyl-tRNA(Gln) and/or aspartyl-tRNA(Asn) amidotransferase,
  Sulba_1130: glutamyl-tRNA(Gln) and/or aspartyl-tRNA(Asn) amidotransferase,
  Sulba_0639: glutamyl-tRNA(Gln) and/or aspartyl-tRNA(Asn) amidotransferase,
